IMP biosynthesis via de novo pathway in Terasakiispira papahanaumokuakeensis

Class: Purine metabolism. Proteins placed by automatic annotation (unreviewed entries).

Sub-pathway: IMP from 5-formamido-1-(5-phospho-D-ribosyl)imidazole-4-carboxamide
Step 1 of 1: IMP cyclohydrolase (EC 3.5.4.10); phosphoribosylaminoimidazolecarboxamide formyltransferase (EC 2.1.2.3). Genes: purH (BFW38_10920, A0A1E2VAH3)
  IMP + H2O = 5-formamido-1-(5-phospho-D-ribosyl)imidazole-4-carboxamide [RHEA:18445]
  (6R)-10-formyltetrahydrofolate + 5-amino-1-(5-phospho-beta-D-ribosyl)imidazole-4-carboxamide = 5-formamido-1-(5-phospho-D-ribosyl)imidazole-4-carboxamide + (6S)-5,6,7,8-tetrahydrofolate [RHEA:22192]

Sub-pathway: N(1)-(5-phospho-D-ribosyl)glycinamide from 5-phospho-alpha-D-ribose 1-diphosphate
Step 1 of 2: amidophosphoribosyltransferase (EC 2.4.2.14). Genes: purF (BFW38_06890, A0A1E2V8L1)
  5-phospho-beta-D-ribosylamine + L-glutamate + diphosphate = 5-phospho-alpha-D-ribose 1-diphosphate + L-glutamine + H2O [RHEA:14905]
Step 2 of 2: phosphoribosylamine--glycine ligase (EC 6.3.4.13). Genes: purD (BFW38_01995, A0A1E2V659)
  5-phospho-beta-D-ribosylamine + glycine + ATP = N(1)-(5-phospho-beta-D-ribosyl)glycinamide + ADP + phosphate + H(+) [RHEA:17453]

Sub-pathway: N(2)-formyl-N(1)-(5-phospho-D-ribosyl)glycinamide from N(1)-(5-phospho-D-ribosyl)glycinamide (10-formyl THF route)
Step 1 of 1: phosphoribosylglycinamide formyltransferase 1 (EC 2.1.2.2). Genes: purN (BFW38_08600, A0A1E2V9D8)
  N(1)-(5-phospho-beta-D-ribosyl)glycinamide + (6R)-10-formyltetrahydrofolate = N(2)-formyl-N(1)-(5-phospho-beta-D-ribosyl)glycinamide + (6S)-5,6,7,8-tetrahydrofolate + H(+) [RHEA:15053]

Sub-pathway: N(2)-formyl-N(1)-(5-phospho-D-ribosyl)glycinamide from N(1)-(5-phospho-D-ribosyl)glycinamide (formate route)
Step 1 of 1: phosphoribosylglycinamide formyltransferase 2 (EC 6.3.1.21). Genes: purT (BFW38_00095, A0A1E2V5P9)
  N(1)-(5-phospho-beta-D-ribosyl)glycinamide + formate + ATP = N(2)-formyl-N(1)-(5-phospho-beta-D-ribosyl)glycinamide + ADP + phosphate + H(+) [RHEA:24829]

Sub-pathway: 5-amino-1-(5-phospho-D-ribosyl)imidazole from N(2)-formyl-N(1)-(5-phospho-D-ribosyl)glycinamide
Step 1 of 2: phosphoribosylformylglycinamidine synthase (EC 6.3.5.3). Genes: purL (BFW38_01375, A0A1E2V652)
  N(2)-formyl-N(1)-(5-phospho-beta-D-ribosyl)glycinamide + L-glutamine + ATP + H2O = 2-formamido-N(1)-(5-O-phospho-beta-D-ribosyl)acetamidine + L-glutamate + ADP + phosphate + H(+) [RHEA:17129]
Step 2 of 2: phosphoribosylformylglycinamidine cyclo-ligase (EC 6.3.3.1). Genes: purM (BFW38_08595, A0A1E2V9J1)
  2-formamido-N(1)-(5-O-phospho-beta-D-ribosyl)acetamidine + ATP = 5-amino-1-(5-phospho-beta-D-ribosyl)imidazole + ADP + phosphate + H(+) [RHEA:23032]

Sub-pathway: 5-amino-1-(5-phospho-D-ribosyl)imidazole-4-carboxylate from 5-amino-1-(5-phospho-D-ribosyl)imidazole (N5-CAIR route)
Step 1 of 2: 5-(carboxyamino)imidazole ribonucleotide synthase (EC 6.3.4.18). Genes: purK (BFW38_16370, A0A1E2VFD6)
  5-amino-1-(5-phospho-beta-D-ribosyl)imidazole + hydrogencarbonate + ATP = 5-carboxyamino-1-(5-phospho-D-ribosyl)imidazole + ADP + phosphate + 2 H(+) [RHEA:19317]
Step 2 of 2: 5-(carboxyamino)imidazole ribonucleotide mutase (EC 5.4.99.18). Genes: purE (BFW38_16365, A0A1E2VD17)
  5-carboxyamino-1-(5-phospho-D-ribosyl)imidazole + H(+) = 5-amino-1-(5-phospho-D-ribosyl)imidazole-4-carboxylate [RHEA:13193]

Sub-pathway: 5-amino-1-(5-phospho-D-ribosyl)imidazole-4-carboxamide from 5-amino-1-(5-phospho-D-ribosyl)imidazole-4-carboxylate
Step 1 of 2: phosphoribosylaminoimidazolesuccinocarboxamide synthase (EC 6.3.2.6). Genes: purC (BFW38_02600, A0A1E2V6X1)
  5-amino-1-(5-phospho-D-ribosyl)imidazole-4-carboxylate + L-aspartate + ATP = (2S)-2-[5-amino-1-(5-phospho-beta-D-ribosyl)imidazole-4-carboxamido]succinate + ADP + phosphate + 2 H(+) [RHEA:22628]
Step 2 of 2: adenylosuccinate lyase (EC 4.3.2.2). Genes: BFW38_05880 (A0A1E2V851)
  (2S)-2-[5-amino-1-(5-phospho-beta-D-ribosyl)imidazole-4-carboxamido]succinate = 5-amino-1-(5-phospho-beta-D-ribosyl)imidazole-4-carboxamide + fumarate [RHEA:23920]
  N(6)-(1,2-dicarboxyethyl)-AMP = fumarate + AMP [RHEA:16853]

Sub-pathway: formate from 10-formyl-5,6,7,8-tetrahydrofolate
Step 1 of 1: formyltetrahydrofolate deformylase (EC 3.5.1.10). Genes: purU (BFW38_07210, A0A1E2V8N5)
  (6R)-10-formyltetrahydrofolate + H2O = (6S)-5,6,7,8-tetrahydrofolate + formate + H(+) [RHEA:19833]
